Organism: Rosa chinensis
Source: RchinensisCyc enzyme list, placed on PMN pathways by enzyme name (computationally predicted pathway/genome database)

Reactions in order:
1. geranylgeranyl diphosphate => (-)-ent-copalyl diphosphate (EC 5.5.1.13)
   enzyme: ent-copalyl diphosphate synthase, encoded by RcHm_v2.0_Chr6g0290871, RcHm_v2.0_Chr6g0290941
2. (-)-ent-copalyl diphosphate => diphosphate + ent-kaurene (EC 4.2.3.19)
   enzyme: ent-kaurene synthase, encoded by RcHm_v2.0_Chr5g0023431, RcHm_v2.0_Chr5g0023441, RcHm_v2.0_Chr5g0023471, RcHm_v2.0_Chr5g0023641
3. H+ + ent-kaurene + dioxygen + NADPH => H2O + NADP+ + ent-kaurenol (EC 1.14.13.78)
   no enzyme is linked to this step in the database
4. ent-kaurenol + NADPH + H+ + dioxygen => ent-kaurenal + NADP+ + 2 H2O (EC 1.14.13.78)
   no enzyme is linked to this step in the database
5. ent-kaurenal + NADPH + dioxygen => ent-kaur-16-en-19-oate + NADP+ + H2O (EC 1.14.13.78)
   enzyme: ent-kaur-16-en-19-al oxidase, encoded by RcHm_v2.0_Chr6g0299941, RcHm_v2.0_Chr6g0299961, RcHm_v2.0_Chr6g0300021
6. H+ + ent-kaur-16-en-19-oate + dioxygen + NADPH => ent-7α-hydroxykaur-16-en-19-oate + H2O + NADP+ (EC 1.14.13.79)
   no enzyme is linked to this step in the database
7. ent-7α-hydroxykaur-16-en-19-oate + NADPH + H+ + dioxygen => gibberellin A12-aldehyde + NADP+ + 2 H2O (EC 1.14.13.79)
   no enzyme is linked to this step in the database
8. gibberellin A12-aldehyde + NADPH + dioxygen => gibberellin A12 + NADP+ + H2O (EC 1.14.13.79)
   no enzyme is linked to this step in the database

Genes (9): RcHm_v2.0_Chr6g0290871, RcHm_v2.0_Chr6g0290941, RcHm_v2.0_Chr5g0023431, RcHm_v2.0_Chr5g0023441, RcHm_v2.0_Chr5g0023471, RcHm_v2.0_Chr5g0023641, RcHm_v2.0_Chr6g0299941, RcHm_v2.0_Chr6g0299961, RcHm_v2.0_Chr6g0300021

The pathway described above is: superpathway of gibberellin GA12 biosynthesis

Identifier: PWY-5053
Pathway class: Gibberellin and Gibberellin Precursor Biosynthesis
Sub-pathways: GA12 biosynthesis; ent-kaurene biosynthesis I
Linked pathways: geranylgeranyl diphosphate -> geranylgeranyl diphosphate biosynthesis
Evidence in the reference record: computational

Summary (from the reference record of this pathway):
Note: The existence of this superpathway in poplar has been computationally predicted. A preliminary review by a curator indicates that the pathway might be relevant in poplar. Most importantly, GA12, which is derived from ent-kaurene, and many of its downstream products have been detected in Populus species [PMID 10888850, 11941469, 11867101, 19228336] and the steps of GA12 biosynthesis appear to be conserved among higher plants [PMID 16236158]. In addition, there is evidence for the transcription of a putative ent-copalyl diphosphate synthase in Populus tremula [PMID 16236158]. Nevertheless, the existence of this pathway in poplar has not been experimentally verified. For more information on the pathway please refer to the corresponding PlantCyc pathway linked to this page and please refer to the component subpathways linked to this pathway.
